Clusters of the STRING functional association network
Organism: Fonticula alba

ER to Golgi Anterograde Transport: H696_06361, H696_06237, H696_05969, H696_04806, H696_05606, H696_05008, H696_04919, H696_04431, H696_04296, H696_04558, H696_03884, H696_03959, H696_04015, H696_03900, H696_03947, H696_04143, H696_03814, H696_04021, H696_04035, H696_03887, H696_02695, H696_02920, H696_03004, H696_02992, H696_03100, H696_03096, H696_02825, H696_02908, H696_03178, H696_02000, H696_02361, H696_02449, H696_01997, H696_02050, H696_02096, H696_01818, H696_01167, H696_01752, H696_01597, H696_00254, H696_00064, H696_00202, H696_00505, H696_00119, H696_00217, H696_00783
COPII-mediated vesicle transport: H696_06237, H696_04806, H696_05606, H696_05008, H696_04919, H696_04296, H696_04558, H696_03884, H696_03959, H696_03900, H696_04143, H696_03887, H696_02920, H696_02992, H696_03096, H696_02000, H696_01997, H696_02050, H696_01818, H696_01752, H696_01597, H696_00254, H696_00505, H696_00119, H696_00217
COPII-mediated vesicle transport: H696_06237, H696_05606, H696_04919, H696_04558, H696_03884, H696_03959, H696_04143, H696_03887, H696_02050, H696_01818, H696_01597, H696_00505, H696_00119
SNAP receptor activity: H696_06237, H696_05606, H696_03884, H696_03959, H696_04143, H696_02050
Antigen Presentation: Folding, assembly and peptide loading of class I MHC: H696_05008, H696_02000, H696_01997, H696_01752, H696_00254, H696_00217
Mixed, incl. Microtubule, and Microtubule polymerization or depolymerization: H696_04966, H696_04358, H696_04303, H696_04766, H696_03950, H696_02987, H696_02870, H696_02448, H696_02510, H696_02299, H696_02313, H696_01700, H696_00329, H696_01756, H696_01409, H696_00741
COPI-dependent Golgi-to-ER retrograde traffic: H696_06361, H696_05969, H696_04431, H696_04015, H696_03947, H696_03814, H696_04021, H696_04035, H696_02695, H696_03004, H696_03100, H696_02825, H696_02908, H696_03178, H696_02361, H696_02449, H696_02096, H696_01167, H696_00064, H696_00202, H696_00783
Mixed, incl. Tubulin/FtsZ-like, C-terminal domain, and Microtubule plus-end binding: H696_04966, H696_04303, H696_04766, H696_03950, H696_02987, H696_02299, H696_01700, H696_00329, H696_01756, H696_01409, H696_00741
COPI vesicle coat, and ARF-like small GTPases: H696_06361, H696_05969, H696_04015, H696_03947, H696_03814, H696_04035, H696_03004, H696_03100, H696_02825, H696_02908, H696_03178, H696_02361, H696_02449, H696_02096, H696_01167, H696_00064
COPI vesicle coat: H696_06361, H696_05969, H696_04015, H696_04035, H696_03004, H696_02908, H696_03178, H696_02361, H696_02096, H696_01167, H696_00064
COPI vesicle coat: H696_04015, H696_02908, H696_02361, H696_01167, H696_00064
Mixed, incl. Recycling endosome, and Actin filament-based movement: H696_04966, H696_04303, H696_04766, H696_03950, H696_02299, H696_00329
emp24/gp25L/p24 family/GOLD: H696_04431, H696_04021, H696_02695, H696_00202, H696_00783
TRAPP complex: H696_04989, H696_03806, H696_02783, H696_03197, H696_03641, H696_02883
Organelle fusion, and GARP complex: H696_06187, H696_05726, H696_05940, H696_06299, H696_05114, H696_04753, H696_04273, H696_05161, H696_04500, H696_04438, H696_03812, H696_03824, H696_03401, H696_02657, H696_02830, H696_03045, H696_03082, H696_02582, H696_01961, H696_02109, H696_02132, H696_02818, H696_02903, H696_02295, H696_01381, H696_01059, H696_01676, H696_01651, H696_00434, H696_00511, H696_00978
Organelle fusion: H696_05726, H696_06299, H696_05114, H696_04753, H696_04500, H696_04438, H696_03812, H696_03401, H696_02657, H696_03045, H696_03082, H696_02109, H696_02818, H696_02903, H696_01381, H696_01059, H696_01676, H696_01651, H696_00434, H696_00978
SNARE complex: H696_06299, H696_05114, H696_04500, H696_04438, H696_03812, H696_03401, H696_02657, H696_03045, H696_03082, H696_01676, H696_00434, H696_00978
SNARE, and Sec1-like, domain 3a: H696_04438, H696_03401, H696_03045, H696_00434, H696_00978
HOPS complex: H696_02109, H696_02818, H696_02903, H696_01381, H696_01059, H696_01651
GARP complex, and Golgi transport complex: H696_06187, H696_05940, H696_04273, H696_05161, H696_03824, H696_02830, H696_02582, H696_01961, H696_02132, H696_02295, H696_00511
GARP complex: H696_06187, H696_05940, H696_02582, H696_01961, H696_02295
Golgi transport complex: H696_04273, H696_05161, H696_02830, H696_02132, H696_00511
Tubulin/FtsZ-like, C-terminal domain, and Microtubule plus-end binding: H696_02987, H696_01700, H696_01756, H696_01409, H696_00741
RAB geranylgeranylation, and Domain in Tre-2, BUB2p, and Cdc16p. Probable Rab-GAPs.: H696_06297, H696_06326, H696_05497, H696_05364, H696_05904, H696_05602, H696_04373, H696_04923, H696_04874, H696_04477, H696_04590, H696_04608, H696_04619, H696_03789, H696_04077, H696_04095, H696_03320, H696_03121, H696_03645, H696_01843, H696_03195, H696_02346, H696_02023, H696_01133, H696_01132, H696_01238, H696_02323, H696_02370, H696_00037, H696_01575, H696_00831, H696_00811, H696_01782, H696_00539
RAB geranylgeranylation, and RAB GEFs exchange GTP for GDP on RABs: H696_06297, H696_06326, H696_05497, H696_05364, H696_05904, H696_05602, H696_04373, H696_04923, H696_04874, H696_04477, H696_04590, H696_04619, H696_03789, H696_04077, H696_04095, H696_03121, H696_03645, H696_03195, H696_02346, H696_01133, H696_01132, H696_01238, H696_02370, H696_00037, H696_01575, H696_00831, H696_00811, H696_01782, H696_00539
RAB geranylgeranylation, and Mon1-Ccz1 complex: H696_06297, H696_05497, H696_05602, H696_04373, H696_04923, H696_04874, H696_04477, H696_04619, H696_03789, H696_04077, H696_04095, H696_03121, H696_03645, H696_03195, H696_02346, H696_01133, H696_01132, H696_01238, H696_02370, H696_00037, H696_01575, H696_00811, H696_01782, H696_00539
RAB geranylgeranylation, and Vacuolar protein sorting-associated protein 9-like: H696_06297, H696_05602, H696_04373, H696_04923, H696_04874, H696_04477, H696_03789, H696_04077, H696_04095, H696_03121, H696_03645, H696_03195, H696_02346, H696_01133, H696_02370, H696_00037, H696_00811, H696_01782, H696_00539
RAB geranylgeranylation: H696_05602, H696_04874, H696_04077, H696_04095, H696_03645, H696_03195, H696_01133, H696_02370, H696_00037, H696_00811
GDP dissociation inhibitor, and Rab subfamily of small GTPases: H696_05602, H696_04874, H696_04077, H696_01133, H696_02370
Mixed, incl. Rab protein signal transduction, and Vacuolar protein sorting-associated protein 9-like: H696_06297, H696_04477, H696_03789, H696_03121, H696_02346, H696_01782, H696_00539
Mon1-Ccz1 complex, and Lysosome organization: H696_05497, H696_04619, H696_01132, H696_01238, H696_01575
Domain in Tre-2, BUB2p, and Cdc16p. Probable Rab-GAPs.: H696_04608, H696_03320, H696_01843, H696_02023, H696_02323
VxPx cargo-targeting to cilium, and Putative GTP-ase activating proteins for the small GTPase, ARF: H696_05483, H696_05154, H696_04897, H696_04962, H696_04855, H696_03847, H696_04079, H696_04552, H696_03565, H696_02809, H696_02878, H696_02112, H696_01202, H696_01973, H696_01493, H696_01425, H696_00571, H696_00641
VxPx cargo-targeting to cilium: H696_05483, H696_04897, H696_04962, H696_04855, H696_03847, H696_04552, H696_03565, H696_02809, H696_01973, H696_00571
Exocyst: H696_04962, H696_04855, H696_03847, H696_04552, H696_02809
Mixed, incl. CoA-ligase activity, and Vesicle uncoating: H696_04358, H696_02870, H696_02448, H696_02510, H696_02313
Putative GTP-ase activating proteins for the small GTPase, ARF: H696_05154, H696_04079, H696_02878, H696_01202, H696_01493
Mixed, incl. Clathrin binding, and AH/BAR domain superfamily: H696_06312, H696_06313, H696_06219, H696_05732, H696_05840, H696_05642, H696_05508, H696_05347, H696_05209, H696_05227, H696_04734, H696_04869, H696_05453, H696_04932, H696_04257, H696_05116, H696_04259, H696_04536, H696_04256, H696_03745, H696_03751, H696_03807, H696_04011, H696_03910, H696_03465, H696_03901, H696_03579, H696_03607, H696_03612, H696_02760, H696_03049, H696_01856, H696_01912, H696_02039, H696_01905, H696_02813, H696_03138, H696_02294, H696_01269, H696_02002, H696_01502, H696_01678, H696_02277, H696_01743, H696_01284, H696_01476, H696_00188, H696_01580, H696_01185, H696_01749, H696_00074, H696_00093, H696_00541, H696_00187, H696_00370, H696_01722, H696_00449, H696_00510, H696_00482, H696_00720
Clathrin binding, and trans-Golgi Network Vesicle Budding: H696_06219, H696_05840, H696_05642, H696_05209, H696_05227, H696_04734, H696_04869, H696_04257, H696_05116, H696_04259, H696_04536, H696_04256, H696_03751, H696_03807, H696_04011, H696_03579, H696_03607, H696_03612, H696_03049, H696_01856, H696_02039, H696_01905, H696_02813, H696_02294, H696_02002, H696_01502, H696_01678, H696_02277, H696_00188, H696_01580, H696_01749, H696_00074, H696_00541, H696_00187, H696_00370, H696_00449, H696_00510, H696_00482, H696_00720
Clathrin binding, and Guanine-nucleotide dissociation stimulator, CDC24, conserved site: H696_05840, H696_05642, H696_05227, H696_04734, H696_04869, H696_04536, H696_03751, H696_03807, H696_04011, H696_03579, H696_03612, H696_01856, H696_02039, H696_02813, H696_02002, H696_01678, H696_02277, H696_01749, H696_00074, H696_00187, H696_00370, H696_00449, H696_00510
